Sulfur metabolism in Leptobrachium leishanense

Class: Energy metabolism. Proteins placed by automatic annotation (unreviewed entries).

Member: sulfite oxidase (EC 1.8.3.1). Genes: ENSLLEG00000009492.1 (A0A8C5MLY3)
  sulfite + O2 + H2O = sulfate + H2O2 [RHEA:24600]
